5-phospho-alpha-D-ribose 1-diphosphate biosynthesis in Sedimenticola selenatireducens

Class: Metabolic intermediate biosynthesis. Proteins placed by automatic annotation (unreviewed entries).

Sub-pathway: 5-phospho-alpha-D-ribose 1-diphosphate from D-ribose 5-phosphate (route I)
Step 1 of 1: ribose-phosphate diphosphokinase (EC 2.7.6.1). Genes: prs (FHP88_03815, A0A557SGL4)
  D-ribose 5-phosphate + ATP = 5-phospho-alpha-D-ribose 1-diphosphate + AMP + H(+) [RHEA:15609]

Sub-pathway: 5-phospho-alpha-D-ribose 1-diphosphate from D-ribose 5-phosphate (route II)
Step 3 of 3: ribose 1,5-bisphosphate phosphokinase (EC 2.7.4.23). Genes: phnN (FHP88_03455, A0A558DVU6)
  alpha-D-ribose 1,5-bisphosphate + ATP = 5-phospho-alpha-D-ribose 1-diphosphate + ADP [RHEA:20109]
